Organism: Oryza sativa ssp. indica
Source: MapMan bin assignment (PLAZA 5.0)

Adenosine (7):
OsR498G0100621700.01, OsR498G0204501100.01, OsR498G0305231800.01, OsR498G0306342800.01, OsR498G0612404800.01, OsR498G1018816100.01, OsR498G1018972500.01

N6-methyladenosine reading (11):
OsR498G0100841100.01, OsR498G0816597000.01, OsR498G0407506900.01, OsR498G0815462800.01, OsR498G0305825100.01, OsR498G0307045700.01, OsR498G0509572200.01, OsR498G0713596800.01, OsR498G0409252300.01, OsR498G0305257000.01, OsR498G0101764500.01

N6-methyladenosine demethylation (1):
OsR498G0510797600.01

N6-methylated AMP degradation (1):
OsR498G0714895100.01

MapMan bin: RNA processing > RNA modification > mRNA methylation
Identifier: 16.5.8
Parent bin: RNA processing > RNA modification
Child terms with annotated genes: RNA processing > RNA modification > mRNA methylation > adenosine N6-methylation (7); RNA processing > RNA modification > mRNA methylation > N6-methyladenosine methylation reading (11); RNA processing > RNA modification > mRNA methylation > N6-methyladenosine demethylation (1); RNA processing > RNA modification > mRNA methylation > N6-methylated AMP degradation (1)
